Glycerophospholipid metabolism - Neisseria zalophi
KEGG pathway nzl00564
Organism: Neisseria zalophi (Prokaryotes > Bacteria > Betaproteobacteria > Neisseria)
The steps and any description are KEGG's general ones. This genome's genes are matched to them by orthology.
Only part of this genome's gene assignments is listed here.
Class: Metabolism > Lipid metabolism

Phosphatidylethanolamine (PE) biosynthesis, PA => PS => PE (module M00093, complete in this genome):
Step 1: Phosphatidate => CDP-diacylglycerol. CTP + Phosphatidate <=> Diphosphate + CDP-diacylglycerol (R01799, EC 2.7.7.41). Catalysed by phosphatidate cytidylyltransferase: D0T92_02005, D0T92_04640.
Step 2: CDP-diacylglycerol => Phosphatidylserine. CDP-diacylglycerol + L-Serine <=> CMP + Phosphatidylserine (R01800, EC 2.7.8.8). Catalysed by CDP-diacylglycerol---serine O-phosphatidyltransferase: pssA (D0T92_05950).
Step 3: Phosphatidylserine => Phosphatidylethanolamine. Phosphatidylserine <=> Phosphatidylethanolamine + CO2 (R02055, EC 4.1.1.65). Catalysed by phosphatidylserine decarboxylase: D0T92_08155.

Further reactions:
  1,2-Diacyl-sn-glycerol => Phosphatidate. ATP + 1,2-Diacyl-sn-glycerol <=> ADP + Phosphatidate (R02240, EC 2.7.1.107). Catalysed by diacylglycerol kinase (ATP): D0T92_04950, D0T92_04960.
  Phosphatidylcholine => 1-Acyl-sn-glycero-3-phosphocholine. Phosphatidylcholine + H2O <=> 1-Acyl-sn-glycero-3-phosphocholine + Fatty acid (R01315, EC 3.1.1.4). Catalysed by phospholipase A1/A2: D0T92_09375.
  Phosphatidylcholine => 2-Acyl-sn-glycero-3-phosphocholine. Phosphatidylcholine + H2O <=> 2-Acyl-sn-glycero-3-phosphocholine + Fatty acid (R01316, EC 3.1.1.32). Catalysed by phospholipase A1/A2: D0T92_09375.
  sn-Glycerol 3-phosphate <=> Glycerone phosphate. sn-Glycerol 3-phosphate + NAD+ <=> Glycerone phosphate + NADH + H+ (R00842, EC 1.1.1.94). Catalysed by glycerol-3-phosphate dehydrogenase (NAD(P)+): D0T92_11045.
  1-Acyl-sn-glycerol 3-phosphate => Phosphatidate. Phosphatidate + CoA <=> 1-Acyl-sn-glycerol 3-phosphate + Acyl-CoA (R02241, EC 2.3.1.51). Catalysed by 1-acyl-sn-glycerol-3-phosphate acyltransferase: D0T92_10420, D0T92_10995, D0T92_11175.
  sn-Glycerol 3-phosphate <=> Glycerone phosphate. sn-Glycerol 3-phosphate + NADP+ <=> Glycerone phosphate + NADPH + H+ (R00844, EC 1.1.1.94). Catalysed by glycerol-3-phosphate dehydrogenase (NAD(P)+): D0T92_11045.
  sn-Glycerol 3-phosphate <=> Glycerone phosphate. sn-Glycerol 3-phosphate + FAD <=> Glycerone phosphate + FADH2 (R00848, EC 1.1.5.3). Catalysed by glycerol-3-phosphate dehydrogenase: D0T92_00380.
  sn-Glycerol 3-phosphate => 1-Acyl-sn-glycerol 3-phosphate. Acyl phosphate + sn-Glycerol 3-phosphate <=> 1-Acyl-sn-glycerol 3-phosphate + Orthophosphate (R12241, EC 2.3.1.275). Catalysed by acyl phosphate:glycerol-3-phosphate acyltransferase: plsY (D0T92_06595).
  Phosphatidylserine => 2-Acyl-sn-glycero-3-phosphoserine. Phosphatidylserine + H2O <=> 2-Acyl-sn-glycero-3-phosphoserine + Fatty acid (R04034, EC 3.1.1.32). Catalysed by phospholipase A1/A2: D0T92_09375.
  Phosphatidylethanolamine => 1-Acyl-sn-glycero-3-phosphoethanolamine. Phosphatidylethanolamine + H2O <=> 1-Acyl-sn-glycero-3-phosphoethanolamine + Fatty acid (R02053, EC 3.1.1.4). Catalysed by phospholipase A1/A2: D0T92_09375.
  Phosphatidylethanolamine => 2-Acyl-sn-glycero-3-phosphoethanolamine. Phosphatidylethanolamine + H2O <=> 2-Acyl-sn-glycero-3-phosphoethanolamine + Fatty acid (R02054, EC 3.1.1.32). Catalysed by phospholipase A1/A2: D0T92_09375.
  CDP-diacylglycerol => Phosphatidylglycerophosphate. CDP-diacylglycerol + sn-Glycerol 3-phosphate <=> CMP + Phosphatidylglycerophosphate (R01801, EC 2.7.8.5). Catalysed by CDP-diacylglycerol---glycerol-3-phosphate 3-phosphatidyltransferase: pgsA (D0T92_03590).
  Phosphatidylglycerophosphate => Phosphatidylglycerol. Phosphatidylglycerophosphate + H2O <=> Phosphatidylglycerol + Orthophosphate (R02029, EC 3.1.3.27). Catalysed by phosphatidylglycerophosphatase A: D0T92_02250.
  Phosphatidylglycerol => Cardiolipin. 2 Phosphatidylglycerol <=> Cardiolipin + Glycerol (R07390, EC 2.7.8.-). Catalysed by cardiolipin synthase A/B: cls (D0T92_07775).

Modules complete in this genome:
  Phosphatidylethanolamine (PE) biosynthesis, PA => PS => PE (M00093)
